AMP biosynthesis via salvage pathway in Catenovulum maritimum

Class: Purine metabolism. Proteins placed by automatic annotation (unreviewed entries).

Sub-pathway: AMP from ADP
Step 1 of 1: adenylate kinase (EC 2.7.4.3). Genes: adk (XM47_11830, A0A0J8GW35)
  AMP + ATP = 2 ADP [RHEA:12973]

Sub-pathway: AMP from adenine
Step 1 of 1: adenine phosphoribosyltransferase (EC 2.4.2.7). Genes: apt (XM47_06760, A0A0J8GXB8)
  AMP + diphosphate = 5-phospho-alpha-D-ribose 1-diphosphate + adenine [RHEA:16609]
